Organism: Populus trichocarpa
Source: MapMan bin assignment (PLAZA 5.0)

Genes assigned to this bin (1):
- LOC7478403 (cytochrome c-type biogenesis CcmH-like mitochondrial protein)

MapMan bin: Cellular respiration > oxidative phosphorylation > cytochrome c > CCM cytochrome c maturation system (system I) > apocytochrome-heme assembly complex > component CcmH
Identifier: 2.4.4.2.3.3
Parent bin: Cellular respiration > oxidative phosphorylation > cytochrome c > CCM cytochrome c maturation system (system I) > apocytochrome-heme assembly complex
